C5-Branched dibasic acid metabolism - Ascochyta rabiei
KEGG pathway arab00660
Organism: Ascochyta rabiei (Eukaryotes > Fungi > Ascomycetes > Dothideomycetes)
Projected from a reference pathway through KEGG orthologs, so not all of it need apply to this organism.
Class: Metabolism > Carbohydrate metabolism

Reactions:
- D-erythro-3-Methylmalate <=> 2-Oxobutanoate. 2-Oxobutanoate + CO2 + NADH + H+ <=> D-erythro-3-Methylmalate + NAD+ (R00994, EC 1.1.1.85). Catalysed by 3-isopropylmalate dehydrogenase: EKO05_0006776.
- Pyruvate => (S)-2-Acetolactate. (S)-2-Acetolactate + CO2 <=> 2 Pyruvate (R00226, EC 2.2.1.6). Catalysed by acetolactate synthase I/II/III large subunit: EKO05_0004946; acetolactate synthase I/III small subunit: EKO05_0007502.
- (3S)-Citramalyl-CoA <=> Pyruvate. (3S)-Citramalyl-CoA <=> Acetyl-CoA + Pyruvate (R00237, EC 4.1.3.25). Catalysed by (S)-citramalyl-CoA lyase: EKO05_0002066.
